Carbohydrate-active enzymes of one genome, by CAZy family (locus or protein name [GenBank protein]).
Glycoside Hydrolases (GH) in 40 proteins; GlycosylTransferases (GT) in 15 proteins; Polysaccharide Lyases (PL) in 1 proteins; Carbohydrate Esterases (CE) in 2 proteins; Carbohydrate-Binding Modules (CBM) in 11 proteins

GH1
  P5008_02865 [XLX18443.1]
  P5008_08855 (LacG) [XLX17885.1]
GH2+CBM71
  P5008_02800 [XLX18430.1]
GH13
  P5008_08810 [XLX17876.1]
  P5008_01000 [XLX18089.1]
  P5008_01525 [XLX18182.1]
  P5008_05155 (GlgB) [XLX17191.1]
  P5008_01920 [XLX18258.1]
GH18
  P5008_08085 [XLX17735.1]
  P5008_02595 [XLX18390.1]
GH20
  P5008_05735 [XLX17303.1]
GH23
  P5008_05960 [XLX17348.1]
  P5008_04925 [XLX17146.1]
GH25
  P5008_02205 [XLX18315.1]
  P5008_07340 [XLX17592.1]
GH29
  P5008_05560 [XLX17269.1]
GH30
  P5008_08850 [XLX17884.1]
GH38
  P5008_02840 [XLX18438.1]
GH73
  P5008_06335 [XLX17416.1]
GH77
  P5008_03005 (MalQ) [XLX18471.1]
GH84+GH33+GH84
  P5008_02805 [XLX18431.1]
GH85
  P5008_01730 [XLX18220.1]
GH85+CBM32+GH18
  P5008_08090 [XLX17736.1]
GH85+CBMnc
  P5008_07480 [XLX17618.1]
GH88
  P5008_07980 [XLX17715.1]
GH92
  P5008_00050 [XLX17913.1]
GH95
  P5008_07175 [XLX17559.1]
GH110
  P5008_02835 (fragment) [XLX18437.1]
GH123
  P5008_05165 [XLX17193.1]
GH125
  P5008_02845 [XLX18439.1]
GH170
  P5008_08130 (fragment) [XLX17743.1]
GHnc
  P5008_08270 [XLX17770.1]
  P5008_04470 [XLX18747.1]
GT2
  P5008_08510 [XLX17818.1]
  P5008_05725 [XLX17301.1]
  P5008_08550 [XLX17825.1]
GT4
  P5008_07230 [XLX17570.1]
  P5008_06150 [XLX17383.1]
GT5
  P5008_05140 (GlgA) [XLX17188.1]
GT28
  P5008_07345 [XLX17593.1]
GT35
  P5008_07060 [XLX17536.1]
  P5008_05135 [XLX17187.1]
GT51
  P5008_03530 [XLX18570.1]
GT119
  P5008_03585 [XLX18581.1]
  P5008_01330 [XLX18145.1]
  P5008_05110 [XLX17182.1]
GT134
  P5008_07295 [XLX17583.1]
GTnc
  P5008_07250 [XLX17574.1]
CE4
  P5008_07090 [XLX17542.1]
CE9
  P5008_03450 (NagA) [XLX18554.1]
CBM34+GH13
  P5008_01165 (fragment) [XLX18114.1]
CBM41+GH13+CBM41+CBM48+GH13
  P5008_08145 (PulA) [XLX17746.1]
CBM48+GH13
  P5008_05130 (PulA) [XLX17186.1]
  P5008_00325 [XLX17965.1]
CBM50
  P5008_04750 [XLX17112.1]
CBM70+CBM70+PL8
  P5008_08005 [XLX17720.1]
CBM71+GH18
  P5008_07100 [XLX17544.1]

This is Helcococcus ovis KG38.